Selenocysteinyl-tRNA(Sec) biosynthesis in Syntrophomonas wolfei subsp. wolfei str. Goettingen G311

Class: Aminoacyl-tRNA biosynthesis. Proteins placed by automatic annotation (unreviewed entries).

Sub-pathway: selenocysteinyl-tRNA(Sec) from L-seryl-tRNA(Sec) (bacterial route)
Step 1 of 1: L-seryl-tRNA(Sec) selenium transferase (EC 2.9.1.1). Genes: selA (Swol_2561, Q0ATV6)
  L-seryl-tRNA(Sec) + selenophosphate + H(+) = L-selenocysteinyl-tRNA(Sec) + phosphate [RHEA:22728]
